Lipoprotein biosynthesis (N-acyl transfer) in Kingella potus

Class: Protein modification. Proteins placed by automatic annotation (unreviewed entries).

Member: apolipoprotein N-acyltransferase (EC 2.3.1.269). Genes: lnt (NCTC13336_02239, A0A377R306)
  N-terminal S-1,2-diacyl-sn-glyceryl-L-cysteinyl-[lipoprotein] + a glycerophospholipid = N-acyl-S-1,2-diacyl-sn-glyceryl-L-cysteinyl-[lipoprotein] + a 2-acyl-sn-glycero-3-phospholipid + H(+) [RHEA:48228]
